Lipid metabolism > lipid degradation > sphingolipid degradation > sphingosine-1-phosphate lyase
Allium sativum, MapMan bin assignment (PLAZA 5.0)

Identifier: 5.7.5.4
Parent bin: Lipid metabolism > lipid degradation > sphingolipid degradation

Genes assigned to this bin (2):
- Asa2G04754
- Asa6G01423
